Integrated stress response (ISR) signaling pathway - Kluyvera ascorbata
KEGG pathway kas04156
Organism: Kluyvera ascorbata (Prokaryotes > Bacteria > Enterobacteria > Kluyvera)
Genes are placed on KEGG's reference pathway by orthology. The organism may not use every step.
Class: Cellular Processes > Cell growth and death

Genes
  htpG (KATP_33640): chaperone protein HtpG [K04079]
  KATP_t00060: tRNA-Met [K14230]
  KATP_t00070: tRNA-Met [K14230]
  KATP_t00100: tRNA-Met [K14230]
  KATP_t00110: tRNA-Met [K14230]
  KATP_t00120: tRNA-Met [K14230]
  KATP_t00500: tRNA-Met [K14230]
  KATP_t00540: tRNA-Met [K14230]
  dnaK (KATP_38660): chaperone protein DnaK [K04043]
  groL (KATP_41340): 60 kDa chaperonin [K04077; EC 5.6.1.7]
  KATP_18510: gamma-glutamylcyclotransferase [K07232; EC 4.3.2.7]
